# Cyanoamino acid metabolism - Aeromonas salmonicida subsp. salmonicida A449
KEGG pathway asa00460
Organism: Aeromonas salmonicida subsp. salmonicida A449 (Prokaryotes > Bacteria > other Gammaproteobacteria > Aeromonas)
Projected from a reference pathway through KEGG orthologs, so not all of it need apply to this organism.
Class: Metabolism > Metabolism of other amino acids

Reactions:
  L-Aspartate => L-Asparagine. ATP + L-Aspartate + Ammonia <=> AMP + Diphosphate + L-Asparagine (R00483, EC 6.3.1.1). Catalysed by aspartate--ammonia ligase: asnA (ASA_0247).
  L-Asparagine => L-Aspartate. L-Asparagine + H2O <=> L-Aspartate + Ammonia (R00485, EC 3.5.1.1). Catalysed by L-asparaginase: ansB (ASA_0472), aspG (ASA_0944).
  3-Cyano-L-alanine => gamma-Glutamyl-beta-cyanoalanine. 3-Cyano-L-alanine + L-Glutamate <=> gamma-Glutamyl-beta-cyanoalanine + H2O (R03970, EC 2.3.2.2). Catalysed by gamma-glutamyltranspeptidase / glutathione hydrolase: ggt (ASA_3071).
  3-Aminopropiononitrile => gamma-Glutamyl-beta-aminopropiononitrile. 3-Aminopropiononitrile + L-Glutamate <=> gamma-Glutamyl-beta-aminopropiononitrile + H2O (R03971, EC 2.3.2.2). Catalysed by gamma-glutamyltranspeptidase / glutathione hydrolase: ggt.
  Dhurrin => (S)-4-Hydroxymandelonitrile. Dhurrin + H2O <=> (S)-4-Hydroxymandelonitrile + beta-D-Glucose (R10035, EC 3.2.1.21). Catalysed by beta-glucosidase: ASA_2542.
  Glycine <=> L-Serine. 5,10-Methylenetetrahydrofolate + Glycine + H2O <=> Tetrahydrofolate + L-Serine (R00945, EC 2.1.2.1). Catalysed by glycine hydroxymethyltransferase: glyA (ASA_0975).
  Prunasin => Mandelonitrile. Prunasin + H2O <=> Mandelonitrile + D-Glucose (R02558, EC 3.2.1.21). Catalysed by beta-glucosidase: ASA_2542.
  Amygdalin => Prunasin. Prunasin + D-Glucose <=> Amygdalin + H2O (R02985, EC 3.2.1.21). Catalysed by beta-glucosidase: ASA_2542.
  Lotaustralin => (2R)-2-Hydroxy-2-methylbutanenitrile. Lotaustralin + H2O <=> (2R)-2-Hydroxy-2-methylbutanenitrile + beta-D-Glucose (R10039, EC 3.2.1.21). Catalysed by beta-glucosidase: ASA_2542.
  Linamarin => Acetone cyanohydrin. Linamarin + H2O <=> Acetone cyanohydrin + beta-D-Glucose (R10040, EC 3.2.1.21). Catalysed by beta-glucosidase: ASA_2542.
